Organism: Ostreococcus lucimarinus
Source: MapMan bin assignment (Mercator4 X4, Ensembl Plants 39)

PSF1 component (1):
OSTLU_43894

PSF2 component (1):
- Psf2 (DNA replication complex GINS protein PSF2, putative)

PSF3 component (1):
- OSTLU_27905 (hypothetical protein)

SLD5 component (1):
OSTLU_30961

MapMan bin: Cell cycle > interphase > DNA replication > initiation > GINS DNA replication fork maintenance complex
Identifier: 13.2.2.2.5
Parent bin: Cell cycle > interphase > DNA replication > initiation
Child terms with annotated genes: Cell cycle > interphase > DNA replication > initiation > GINS DNA replication fork maintenance complex > PSF1 component (1); Cell cycle > interphase > DNA replication > initiation > GINS DNA replication fork maintenance complex > PSF2 component (1); Cell cycle > interphase > DNA replication > initiation > GINS DNA replication fork maintenance complex > PSF3 component (1); Cell cycle > interphase > DNA replication > initiation > GINS DNA replication fork maintenance complex > SLD5 component (1)
